Pathway: DNA replication - Paramecium tetraurelia
KEGG pathway ptm03030
Organism: Paramecium tetraurelia (Eukaryotes > Protists > Alveolates > Ciliates)
The steps and any description are KEGG's general ones. This genome's genes are matched to them by orthology.
Class: Genetic Information Processing > Replication and repair

Genes:
  GSPATT00011165001: hypothetical protein [K07466]
  GSPATT00011502001: hypothetical protein [K07466]
  GSPATT00004216001: hypothetical protein [K04802]
  GSPATT00010174001: hypothetical protein [K04802]
  GSPATT00024697001: hypothetical protein [K04802]
  GSPATT00030579001: hypothetical protein [K04802]
  GSPATT00026356001: hypothetical protein [K10742; EC 5.6.2.3, 3.1.-.-]
  GSPATT00030674001: hypothetical protein [K10742; EC 5.6.2.3, 3.1.-.-]
  GSPATT00011232001: hypothetical protein [K04799; EC 3.1.-.-]
  GSPATT00011429001: hypothetical protein [K04799; EC 3.1.-.-]
  GSPATT00024948001: hypothetical protein [K10747; EC 6.5.1.1, 6.5.1.6, 6.5.1.7]
  GSPATT00014027001: hypothetical protein [K02320; EC 2.7.7.7]
  GSPATT00006247001: hypothetical protein [K02321]
  GSPATT00026639001: hypothetical protein [K02684; EC 2.7.7.102]
  GSPATT00034409001: hypothetical protein [K02685]
  GSPATT00011433001: hypothetical protein [K02327; EC 2.7.7.7]
  GSPATT00019060001: hypothetical protein [K02327; EC 2.7.7.7]
  GSPATT00019061001: hypothetical protein [K02327; EC 2.7.7.7]
  GSPATT00021444001: hypothetical protein [K02328]
  GSPATT00022689001: hypothetical protein [K02328]
  GSPATT00029648001: hypothetical protein [K02328]
  GSPATT00015122001: hypothetical protein [K03505]
  GSPATT00033819001: hypothetical protein [K02324; EC 2.7.7.7]
  GSPATT00010208001: hypothetical protein [K02325; EC 2.7.7.7]
  GSPATT00030731001: hypothetical protein [K02540; EC 5.6.2.3]
  GSPATT00013517001: hypothetical protein [K02541; EC 5.6.2.3]
  GSPATT00016796001: hypothetical protein [K02541; EC 5.6.2.3]
  GSPATT00012268001: hypothetical protein [K02212; EC 5.6.2.3]
  GSPATT00015677001: hypothetical protein [K02212; EC 5.6.2.3]
  GSPATT00025390001: hypothetical protein [K02209; EC 5.6.2.3]
  GSPATT00031570001: hypothetical protein [K02209; EC 5.6.2.3]
  GSPATT00018686001: hypothetical protein [K02542; EC 5.6.2.3]
  GSPATT00027500001: hypothetical protein [K02542; EC 5.6.2.3]
  GSPATT00014901001: hypothetical protein [K02210; EC 5.6.2.3]
  GSPATT00038086001: hypothetical protein [K02210; EC 5.6.2.3]
  GSPATT00009030001: hypothetical protein [K10740]
  GSPATT00025229001: hypothetical protein [K10740]
  GSPATT00005092001: hypothetical protein [K10754]
